DNA replication in Pseudolactococcus hodotermopsidis

Class: Genetic information processing. Proteins placed by automatic annotation (unreviewed entries).

Member: ribonucleoside-diphosphate reductase (EC 1.17.4.1). Genes: Hs30E_05430 (A0A6A0B9E9), nrdF (Hs30E_05440, A0A6A0BBE8)
  a 2'-deoxyribonucleoside 5'-diphosphate + [thioredoxin]-disulfide + H2O = a ribonucleoside 5'-diphosphate + [thioredoxin]-dithiol [RHEA:23252]
